# Proteasome - Ptychodera flava
KEGG pathway pfll03050
Organism: Ptychodera flava (Eukaryotes > Animals > other Deuterostomes > Hemichordates)
Projected from a reference pathway through KEGG orthologs, so not all of it need apply to this organism.
Class: Genetic Information Processing > Folding, sorting and degradation

The proteasome is a protein-destroying apparatus involved in many essential cellular functions, such as regulation of cell cycle, cell differentiation, signal transduction pathways, antigen processing for appropriate immune responses, stress signaling, inflammatory responses, and apoptosis. It is capable of degrading a variety of cellular proteins in a rapid and timely fashion and most substrate proteins are modified by ubiquitin before their degradation by the proteasome. The proteasome is a large protein complex consisting of a proteolytic core called the 20S particle and ancillary factors that regulate its activity in various ways. The most common form is the 26S proteasome containing one 20S core particle and two 19S regulatory particles that enable the proteasome to degrade ubiquitinated proteins by an ATP-dependent mechanism. Another form is the immunoproteasome containing two 11S regulatory particles, PA28 alpha and PA28 beta, which are induced by interferon gamma under the conditions of intensified immune response. Other regulatory particles include PA28 gamma and PA200. Although PA28 gamma also belongs to a family of activators of the 20S proteasome, it is localized within the nucleus and forms a homoheptamer. PA28 gamma has been implicated in the regulation of cell cycle progression and apoptosis. PA200 has been identified as a large nuclear protein that stimulates proteasomal hydrolysis of peptides.

Genes:
  139116927: 26S proteasome non-ATPase regulatory subunit 3-like [K03033]
  139129988: 26S proteasome non-ATPase regulatory subunit 9-like [K06693]
  139151835: 26S proteasome non-ATPase regulatory subunit 12-like [K03035]
  139140673: 26S proteasome non-ATPase regulatory subunit 11A-like [K03036]
  139140688: LOW QUALITY PROTEIN: 26S proteasome non-ATPase regulatory subunit 11A-like [K03036]
  139134649: 26S proteasome non-ATPase regulatory subunit 6-like [K03037]
  139147184: 26S proteasome non-ATPase regulatory subunit 7-like [K03038]
  139114301: 26S proteasome non-ATPase regulatory subunit 13-like [K03039]
  139116013: 26S proteasome non-ATPase regulatory subunit 14 [K03030]
  139116068: 26S proteasome non-ATPase regulatory subunit 14-like [K03030]
  139148990: 26S proteasome non-ATPase regulatory subunit 8-like [K03031]
  139124765: 26S proteasome complex subunit SEM1-like [K10881]
  139124781: 26S proteasome complex subunit SEM1-like [K10881]
  139120021: 26S proteasome non-ATPase regulatory subunit 4-like [K03029]
  139114685: 26S proteasome non-ATPase regulatory subunit 2-like [K03028]
  139118527: 26S proteasome non-ATPase regulatory subunit 1-like isoform X1 [K03032]
  139116166: proteasomal ubiquitin receptor ADRM1-like [K06691]
  139132685: proteasomal ubiquitin receptor ADRM1-like [K06691]
  139137096: 26S proteasome regulatory subunit 7 [K03061]
  139144568: 26S proteasome regulatory subunit 4 [K03062]
  139140386: 26S proteasome regulatory subunit 8 [K03066]
  139150230: 26S proteasome regulatory subunit 10B-like [K03064]
  139152823: 26S proteasome regulatory subunit 10B [K03064]
  139141078: 26S proteasome regulatory subunit 6A-B isoform X1 [K03065]
  139126113: 26S proteasome regulatory subunit 6B [K03063]
  139140393: proteasome activator complex subunit 3-like [K06698]
  139149671: proteasome activator complex subunit 4-like isoform X1 [K06699]
  139149341: proteasome subunit alpha type-6 [K02730; EC 3.4.25.1]
  139117023: proteasome subunit alpha type-2 [K02726; EC 3.4.25.1]
  139122001: proteasome subunit alpha type-4 [K02728; EC 3.4.25.1]
  139148279: proteasome subunit alpha type-7 [K02731; EC 3.4.25.1]
  139134541: proteasome subunit alpha type-5-like [K02729; EC 3.4.25.1]
  139118985: proteasome subunit alpha type-1-like [K02725; EC 3.4.25.1]
  139149794: proteasome subunit alpha type-3-like [K02727; EC 3.4.25.1]
  139136623: proteasome subunit beta type-6-like [K02738; EC 3.4.25.1]
  139114140: proteasome subunit beta type-7-like [K02739; EC 3.4.25.1]
  139140111: proteasome subunit beta type-3-like [K02735; EC 3.4.25.1]
  139133654: LOW QUALITY PROTEIN: proteasome subunit beta type-2-like [K02734; EC 3.4.25.1]
  139148394: proteasome subunit beta type-5-like [K02737; EC 3.4.25.1]
  139114601: proteasome subunit beta type-1-like [K02732; EC 3.4.25.1]
  139116692: proteasome subunit beta type-4-like [K02736; EC 3.4.25.1]
  139115482: proteasome inhibitor PI31 subunit-like [K06700]
  139131544: LOW QUALITY PROTEIN: proteasome maturation protein-like [K11599]
